Organism: Paracoccus lutimaris. Proteins placed by automatic annotation (unreviewed entries).

Other members. Genes: DFP89_101324 (A0A368ZBL5)

Pathway: osmoregulated periplasmic glucan (OPG) biosynthesis (glycan metabolism) in Paracoccus lutimaris.
